Purine and Pyrimidine Biosynthesis in Tetrasphaera elongata Lp2
Subsystem of EMBL GEMs Tetrasphaera elongata Lp2, a genome-scale metabolic model of Tetrasphaera elongata Lp2. It holds 20 reactions and 24 genes.
The model file names no subsystems; reactions are grouped by the subsystem or pathway that their identifiers have in BiGG, VMH, KEGG or MetaCyc, so a group may be only a fragment of its pathway.

reaction | equation | compartment | EC | gene rule | PMID
ADSS: Adenylosuccinate synthase | L-Aspartate + GTP + IMP => N6-(1,2-Dicarboxyethyl)-AMP + GDP + 2 H+ + Phosphate | cytosol | 6.3.4.4 | WP_010850588.1 | -
ADSL1r: Adenylsuccinate lyase | N6-(1,2-Dicarboxyethyl)-AMP <=> AMP + Fumarate | cytosol | 4.3.2.2 | WP_040751978.1 | -
ADSL2r: Adenylosuccinate lyase | (S)-2-[5-Amino-1-(5-phospho-D-ribosyl)imidazole-4-carboxamido]succinate <=> 5-Amino-1-(5-Phospho-D-ribosyl)imidazole-4-carboxamide + Fumarate | cytosol | 4.3.2.2 | WP_040751978.1 | -
AICART: Phosphoribosylaminoimidazolecarboxamide formyltransferase | 10-Formyltetrahydrofolate + 5-Amino-1-(5-Phospho-D-ribosyl)imidazole-4-carboxamide <=> 5-Formamido-1-(5-phospho-D-ribosyl)imidazole-4-carboxamide + 5,6,7,8-Tetrahydrofolate | cytosol | 2.1.2.3 | WP_084311063.1 | -
IMPC: IMP cyclohydrolase | H2O + IMP <=> 5-Formamido-1-(5-phospho-D-ribosyl)imidazole-4-carboxamide | cytosol | 3.5.4.10 | WP_084311063.1 | -
GARFT: Phosphoribosylglycinamide formyltransferase | 10-Formyltetrahydrofolate + N1-(5-Phospho-D-ribosyl)glycinamide <=> N2-Formyl-N1-(5-phospho-D-ribosyl)glycinamide + H+ + 5,6,7,8-Tetrahydrofolate | cytosol | 2.1.2.2 | WP_010851578.1 | -
PRFGS: Phosphoribosylformylglycinamidine synthase | ATP + N2-Formyl-N1-(5-phospho-D-ribosyl)glycinamide + L-Glutamine + H2O => ADP + 2-(Formamido)-N1-(5-phospho-D-ribosyl)acetamidine + L-Glutamate + H+ + Phosphate | cytosol | 6.3.5.3 | WP_010850581.1 | -
PRAIS: Phosphoribosylaminoimidazole synthase | ATP + 2-(Formamido)-N1-(5-phospho-D-ribosyl)acetamidine => ADP + 5-amino-1-(5-phospho-D-ribosyl)imidazole + 2 H+ + Phosphate | cytosol | 6.3.3.1 | WP_010850574.1 | -
ASPCT: Aspartate carbamoyltransferase | L-Aspartate + Carbamoyl phosphate => N-Carbamoyl-L-aspartate + H+ + Phosphate | cytosol | 2.1.3.2 | WP_040753194.1 | -
DHORTS: Dihydroorotase | (S)-Dihydroorotate + H2O <=> N-Carbamoyl-L-aspartate + H+ | cytosol | 3.5.2.3 | WP_010851344.1 | -
CTPS2: CTP synthase (glutamine) | ATP + L-Glutamine + H2O + UTP => ADP + CTP + L-Glutamate + 2 H+ + Phosphate | cytosol | 6.3.4.2 | WP_010849925.1 | -
DHORD5: Dihydroorotic acid (menaquinone-8) | (S)-Dihydroorotate + Menaquinone 8 => Menaquinol 8 + Orotate | cytosol | - | WP_010851340.1 and WP_010851341.1 | -
ORPT: Orotate phosphoribosyltransferase | Orotidine 5'-phosphate + Diphosphate <=> Orotate + 5-Phospho-alpha-D-ribose 1-diphosphate | cytosol | 2.4.2.10 | WP_040753050.1 | -
GLUPRT: Glutamine phosphoribosyldiphosphate amidotransferase | L-Glutamine + H2O + 5-Phospho-alpha-D-ribose 1-diphosphate => L-Glutamate + Diphosphate + 5-Phospho-beta-D-ribosylamine | cytosol | 2.4.2.14 | WP_010850575.1 or WP_010851461.1 | -
PRAGSr: Phosphoribosylglycinamide synthase | ATP + Glycine + 5-Phospho-beta-D-ribosylamine <=> ADP + N1-(5-Phospho-D-ribosyl)glycinamide + H+ + Phosphate | cytosol | 6.3.4.13 | WP_010850585.1 or WP_010852058.1 | -
IMPD: IMP dehydrogenase | H2O + IMP + Nicotinamide adenine dinucleotide => H+ + Nicotinamide adenine dinucleotide - reduced + Xanthosine 5'-phosphate | cytosol | 1.1.1.205 | WP_010851855.1 or WP_010852002.1 or (WP_010850597.1 and WP_010850900.1 and WP_010851855.1) | -
GMPS: GMP synthase | ATP + Ammonium + Xanthosine 5'-phosphate => AMP + GMP + 2 H+ + Diphosphate | cytosol | 6.3.5.2 | WP_010849274.1 | -
GMPS2: GMP synthase | ATP + L-Glutamine + H2O + Xanthosine 5'-phosphate => AMP + L-Glutamate + GMP + 2 H+ + Diphosphate | cytosol | 6.3.5.2 | WP_010849274.1 or WP_010851868.1 | -
OMPDC: Orotidine-5'-phosphate decarboxylase | H+ + Orotidine 5'-phosphate => CO2 + UMP | cytosol | 4.1.1.23 | WP_010851339.1 | -
PRASCSi: Phosphoribosylaminoimidazolesuccinocarboxamide synthase | 5-amino-1-(5-phospho-D-ribosyl)imidazole-4-carboxylate + L-Aspartate + ATP => (S)-2-[5-Amino-1-(5-phospho-D-ribosyl)imidazole-4-carboxamido]succinate + ADP + H+ + Phosphate | cytosol | 6.3.2.6 | WP_040751046.1 | -